A KEGG organism pathway
Organism: Microbacterium jiangjiandongii (Prokaryotes > Bacteria > Actinomycetota > Microbacterium)
Genes are placed on KEGG's reference pathway by orthology. The organism may not use every step.
Only part of this genome's gene assignments is listed here.

Reactions
  Glutathione => Glutathione disulfide. Hydrogen peroxide + 2 Glutathione <=> Glutathione disulfide + 2 H2O (R00274, EC 1.11.1.9). Catalysed by glutathione peroxidase: QNO14_07090.
  Cys-Gly => Glycine + L-Cysteine. Cys-Gly + H2O <=> L-Cysteine + Glycine (R00899, EC 3.4.11.2). Catalysed by aminopeptidase N: pepN (QNO14_06505), pepN (QNO14_07535).
  R-S-Cysteinylglycine => S-Substituted L-cysteine + Glycine. R-S-Cysteinylglycine + H2O <=> S-Substituted L-cysteine + Glycine (R04951, EC 3.4.11.2). Catalysed by aminopeptidase N: pepN.
  NADP+ => NADPH. 6-Phospho-D-gluconate + NADP+ <=> D-Ribulose 5-phosphate + CO2 + NADPH + H+ (R01528, EC 1.1.1.44). Catalysed by 6-phosphogluconate dehydrogenase: gndA (QNO14_09335).
  NADP+ => NADPH. beta-D-Glucose 6-phosphate + NADP+ <=> D-Glucono-1,5-lactone 6-phosphate + NADPH + H+ (R02736, EC 1.1.1.363, 1.1.1.49). Catalysed by glucose-6-phosphate 1-dehydrogenase: zwf (QNO14_05595).

This pathway is Glutathione metabolism - Microbacterium jiangjiandongii.
KEGG pathway mji00480
Class: Metabolism > Metabolism of other amino acids
